MapMan bin: Carbohydrate metabolism > starch metabolism > degradation > hydrolysis and phosphorolysis > starch-debranching activities
Species: Glycine max
Database: MapMan bin assignment (PLAZA 5.0)
Identifier: 3.2.3.3.2
Parent bin: Carbohydrate metabolism > starch metabolism > degradation > hydrolysis and phosphorolysis
Child terms with annotated genes: Carbohydrate metabolism > starch metabolism > degradation > hydrolysis and phosphorolysis > starch-debranching activities > isoamylase (ISA3) (2); Carbohydrate metabolism > starch metabolism > degradation > hydrolysis and phosphorolysis > starch-debranching activities > pullulanase (PU1) (1)

Carbohydrate metabolism > starch metabolism > degradation > hydrolysis and phosphorolysis > starch-debranching activities > isoamylase (ISA3) (2):
LOC100807545 LOC100806342

Carbohydrate metabolism > starch metabolism > degradation > hydrolysis and phosphorolysis > starch-debranching activities > pullulanase (PU1) (1):
- LOC100780405 (pullulanase 1, chloroplastic)
